Organism: Novosphingobium flavum. Proteins placed by automatic annotation (unreviewed entries).

Other members. Genes: efp (H7F51_04860, A0A7X1KKU3)

Pathway: polypeptide chain elongation (protein biosynthesis) in Novosphingobium flavum.
